# External stimuli response > pathogen > defense mechanisms > systemic acquired resistance (SAR) > pipecolic acid metabolism > cyclodeaminase (SARD4)

Organism: Beta vulgaris subsp. vulgaris
Source: MapMan bin assignment (MapMan store resource 534)

Genes assigned to this bin (1):
- bv3_053170_ppah

Identifier: 26.9.3.1.5.2
Parent bin: External stimuli response > pathogen > defense mechanisms > systemic acquired resistance (SAR) > pipecolic acid metabolism
